A KEGG organism pathway
Organism: Thioflavicoccus mobilis (Prokaryotes > Bacteria > other Gammaproteobacteria > Thioflavicoccus)
Projected from a reference pathway through KEGG orthologs, so not all of it need apply to this organism.

Reactions
* L-Tyrosine => L-Tyrosyl-tRNA(Tyr). ATP + L-Tyrosine + tRNA(Tyr) <=> AMP + Diphosphate + L-Tyrosyl-tRNA(Tyr) (R02918, EC 6.1.1.1). Catalysed by tyrosyl-tRNA synthetase: Thimo_1034.
* L-Alanine => L-Alanyl-tRNA. ATP + L-Alanine + tRNA(Ala) <=> AMP + Diphosphate + L-Alanyl-tRNA (R03038, EC 6.1.1.7). Catalysed by alanyl-tRNA synthetase: Thimo_2428.
* L-Arginine => L-Arginyl-tRNA(Arg). ATP + L-Arginine + tRNA(Arg) <=> AMP + Diphosphate + L-Arginyl-tRNA(Arg) (R03646, EC 6.1.1.19). Catalysed by arginyl-tRNA synthetase: Thimo_1740.
* L-Asparaginyl-tRNA(Asn) => L-Aspartyl-tRNA(Asn). L-Asparaginyl-tRNA(Asn) + L-Glutamate + Orthophosphate + ADP <=> L-Aspartyl-tRNA(Asn) + L-Glutamine + ATP + H2O (R04212, EC 6.3.5.6). Catalysed by aspartyl-tRNA(Asn)/glutamyl-tRNA(Gln) amidotransferase subunit A: Thimo_2786; aspartyl-tRNA(Asn)/glutamyl-tRNA(Gln) amidotransferase subunit B: Thimo_2787; aspartyl-tRNA(Asn)/glutamyl-tRNA(Gln) amidotransferase subunit C: Thimo_2785.
* L-Cysteine => L-Cysteinyl-tRNA(Cys). ATP + L-Cysteine + tRNA(Cys) <=> AMP + Diphosphate + L-Cysteinyl-tRNA(Cys) (R03650, EC 6.1.1.16). Catalysed by cysteinyl-tRNA synthetase: Thimo_0329.
* L-Glutamine => Glutaminyl-tRNA. ATP + L-Glutamine + tRNA(Gln) <=> AMP + Diphosphate + Glutaminyl-tRNA (R03652, EC 6.1.1.18). Catalysed by glutaminyl-tRNA synthetase: Thimo_2081.
* Glutaminyl-tRNA => L-Glutamyl-tRNA(Gln). Glutaminyl-tRNA + L-Glutamate + Orthophosphate + ADP <=> L-Glutamyl-tRNA(Gln) + L-Glutamine + ATP + H2O (R03905, EC 6.3.5.7). Catalysed by aspartyl-tRNA(Asn)/glutamyl-tRNA(Gln) amidotransferase subunit A: Thimo_2786; aspartyl-tRNA(Asn)/glutamyl-tRNA(Gln) amidotransferase subunit B: Thimo_2787; aspartyl-tRNA(Asn)/glutamyl-tRNA(Gln) amidotransferase subunit C: Thimo_2785.
* Glycine => Glycyl-tRNA(Gly). ATP + Glycine + tRNA(Gly) <=> AMP + Diphosphate + Glycyl-tRNA(Gly) (R03654, EC 6.1.1.14). Catalysed by glycyl-tRNA synthetase alpha chain: Thimo_3684; glycyl-tRNA synthetase beta chain: Thimo_3685.
* L-Histidine => L-Histidyl-tRNA(His). ATP + L-Histidine + tRNA(His) <=> AMP + Diphosphate + L-Histidyl-tRNA(His) (R03655, EC 6.1.1.21). Catalysed by histidyl-tRNA synthetase: Thimo_1890.
* L-Isoleucine => L-Isoleucyl-tRNA(Ile). ATP + L-Isoleucine + tRNA(Ile) <=> AMP + Diphosphate + L-Isoleucyl-tRNA(Ile) (R03656, EC 6.1.1.5). Catalysed by isoleucyl-tRNA synthetase: Thimo_1139.
* L-Leucine => L-Leucyl-tRNA. ATP + L-Leucine + tRNA(Leu) <=> AMP + Diphosphate + L-Leucyl-tRNA (R03657, EC 6.1.1.4). Catalysed by leucyl-tRNA synthetase: Thimo_1084.
* L-Lysine => L-Lysyl-tRNA. ATP + L-Lysine + tRNA(Lys) <=> AMP + Diphosphate + L-Lysyl-tRNA (R03658, EC 6.1.1.6). Catalysed by lysyl-tRNA synthetase, class II: Thimo_1955.
* L-Methionine => L-Methionyl-tRNA. ATP + L-Methionine + tRNA(Met) <=> AMP + Diphosphate + L-Methionyl-tRNA (R03659, EC 6.1.1.10). Catalysed by methionyl-tRNA synthetase: Thimo_0959.
* L-Methionyl-tRNA + 10-Formyltetrahydrofolate <=> Tetrahydrofolate + N-Formylmethionyl-tRNA (R03940, EC 2.1.2.9). Catalysed by methionyl-tRNA formyltransferase: Thimo_1246.
* L-Phenylalanine => L-Phenylalanyl-tRNA(Phe). ATP + L-Phenylalanine + tRNA(Phe) <=> AMP + Diphosphate + L-Phenylalanyl-tRNA(Phe) (R03660, EC 6.1.1.20). Catalysed by phenylalanyl-tRNA synthetase alpha chain: Thimo_2824; phenylalanyl-tRNA synthetase beta chain: Thimo_2823.
* L-Proline => L-Prolyl-tRNA(Pro). ATP + L-Proline + tRNA(Pro) <=> AMP + Diphosphate + L-Prolyl-tRNA(Pro) (R03661, EC 6.1.1.15). Catalysed by prolyl-tRNA synthetase: Thimo_1924.
* L-Serine => L-Seryl-tRNA(Ser). ATP + L-Serine + tRNA(Ser) <=> AMP + Diphosphate + L-Seryl-tRNA(Ser) (R03662, EC 6.1.1.11). Catalysed by seryl-tRNA synthetase: Thimo_2330.
* L-Threonine => L-Threonyl-tRNA(Thr). ATP + L-Threonine + tRNA(Thr) <=> AMP + Diphosphate + L-Threonyl-tRNA(Thr) (R03663, EC 6.1.1.3). Catalysed by threonyl-tRNA synthetase: Thimo_2828.
* L-Tryptophan => L-Tryptophanyl-tRNA(Trp). ATP + L-Tryptophan + tRNA(Trp) <=> AMP + Diphosphate + L-Tryptophanyl-tRNA(Trp) (R03664, EC 6.1.1.2). Catalysed by tryptophanyl-tRNA synthetase: Thimo_0973.
* L-Valine => L-Valyl-tRNA(Val). ATP + L-Valine + tRNA(Val) <=> AMP + Diphosphate + L-Valyl-tRNA(Val) (R03665, EC 6.1.1.9). Catalysed by valyl-tRNA synthetase: Thimo_3328.
* L-Aspartate => L-Aspartyl-tRNA(Asp). tRNA(Asp) + L-Aspartate + ATP <=> L-Aspartyl-tRNA(Asp) + Diphosphate + AMP (R05577, EC 6.1.1.12). Catalysed by aspartyl-tRNA synthetase: Thimo_3047.
* L-Glutamate => L-Glutamyl-tRNA(Glu). tRNA(Glu) + L-Glutamate + ATP <=> L-Glutamyl-tRNA(Glu) + Diphosphate + AMP (R05578, EC 6.1.1.17). Catalysed by glutamyl-tRNA synthetase: Thimo_2078.
* L-Serine => L-Seryl-tRNA(Sec). ATP + L-Serine + tRNA(Sec) <=> AMP + Diphosphate + L-Seryl-tRNA(Sec) (R08218, EC 6.1.1.11). Catalysed by seryl-tRNA synthetase: Thimo_2330.

Other genes on the map
* Thimo_3419: tRNA-Ala [K14218]
* Thimo_1037: tRNA-Ala [K14218]
* Thimo_2261: tRNA-Ala [K14218]
* Thimo_3307: tRNA-Ala [K14218]
* Thimo_2031: tRNA-Arg [K14219]
* Thimo_0620: tRNA-Arg [K14219]
* Thimo_3095: tRNA-Arg [K14219]
* Thimo_3150: tRNA-Arg [K14219]
* Thimo_1817: tRNA-Asn [K14220]
* Thimo_0435: tRNA-Asp [K14221]
* Thimo_2364: tRNA-Cys [K14222]
* Thimo_1185: tRNA-Gln [K14223]
* Thimo_3134: tRNA-Gln [K14223]
* Thimo_3418: tRNA-Glu [K14224]
* Thimo_3509: tRNA-Glu [K14224]
* Thimo_2615: tRNA-Gly [K14225]
* Thimo_2877: tRNA-Gly [K14225]
* Thimo_2039: tRNA-Gly [K14225]
* Thimo_0621: tRNA-His [K14226]
* Thimo_1036: tRNA-Ile [K14227]
* Thimo_3308: tRNA-Ile [K14227]
* Thimo_0519: tRNA-Leu [K14228]
* Thimo_0584: tRNA-Leu [K14228]
* Thimo_1056: tRNA-Leu [K14228]
* Thimo_2333: tRNA-Leu [K14228]
* Thimo_2357: tRNA-Leu [K14228]
* Thimo_0622: tRNA-Lys [K14229]
* Thimo_0888: tRNA-Lys [K14229]
* Thimo_2628: tRNA-Met [K14230]
* Thimo_1599: tRNA-Met [K14230]
* Thimo_0551: tRNA-Met [K14230]
* Thimo_2035: tRNA-Phe [K14231]
* Thimo_0505: tRNA-Pro [K14232]
* Thimo_0619: tRNA-Pro [K14232]
* Thimo_1312: tRNA-Pro [K14232]
* Thimo_1148: tRNA-Ser [K14233]
* Thimo_2425: tRNA-Ser [K14233]
* Thimo_2619: tRNA-Ser [K14233]
* Thimo_3462: tRNA-Ser [K14233]
* Thimo_2876: tRNA-Thr [K14234]
* Thimo_1782: tRNA-Thr [K14234]
* Thimo_2493: tRNA-Thr [K14234]
* Thimo_2874: tRNA-Trp [K14235]
* Thimo_2878: tRNA-Tyr [K14236]
* Thimo_0434: tRNA-Val [K14237]
* Thimo_2829: tRNA-Val [K14237]
* Thimo_2893: tRNA-Val [K14237]

The pathway described above: Aminoacyl-tRNA biosynthesis - Thioflavicoccus mobilis
KEGG pathway tmb00970
Class: Genetic Information Processing > Translation
